Nicotinate and nicotinamide metabolism - Nitrosopumilus sp. K4
KEGG pathway nip00760
Organism: Nitrosopumilus sp. K4 (Prokaryotes > Archaea > Nitrososphaerota > Nitrosopumilus)
The steps and any description are KEGG's general ones. This genome's genes are matched to them by orthology.
Class: Metabolism > Metabolism of cofactors and vitamins

NAD biosynthesis, aspartate => quinolinate => NAD (module M00115, partly present):
1) L-Aspartate => Iminoaspartate. L-Aspartate + NAD+ <=> Iminoaspartate + NADH + H+ (R07410, EC 1.4.1.21). Catalysed by aspartate dehydrogenase: NsoK4_01805. Alternatively: L-Aspartate + NADP+ <=> Iminoaspartate + NADPH + H+ (R07407, EC 1.4.1.21). Catalysed by aspartate dehydrogenase: NsoK4_01805.
2) Iminoaspartate => Quinolinate. Quinolinate + 2 H2O + Orthophosphate <=> Iminoaspartate + Glycerone phosphate (R04292, EC 2.5.1.72). Catalysed by quinolinate synthase: nadA (NsoK4_01810).
3) Quinolinate => Nicotinate D-ribonucleotide. Nicotinate D-ribonucleotide + Diphosphate + CO2 <=> Quinolinate + 5-Phospho-alpha-D-ribose 1-diphosphate (R03348, EC 2.4.2.19). Catalysed by nicotinate-nucleotide pyrophosphorylase (carboxylating): nadC (NsoK4_01820).
4) Nicotinate D-ribonucleotide <=> Deamino-NAD+. ATP + Nicotinate D-ribonucleotide <=> Diphosphate + Deamino-NAD+ (R03005, EC 2.7.7.1). Catalysed by nicotinamide-nucleotide adenylyltransferase: NsoK4_02960, NsoK4_09725.
5) Deamino-NAD+ => NAD+. ATP + Deamino-NAD+ + Ammonia <=> AMP + Diphosphate + NAD+ (R00189, EC 6.3.1.5). Catalysed by NAD+ synthase: NsoK4_02930.

Further reactions:
Succinate semialdehyde => Succinate. Succinate semialdehyde + NAD+ + H2O <=> Succinate + NADH + H+ (R00713, EC 1.2.1.16). Catalysed by succinate-semialdehyde dehydrogenase / glutarate-semialdehyde dehydrogenase: NsoK4_00220.
Succinate semialdehyde => Succinate. Succinate semialdehyde + NADP+ + H2O <=> Succinate + NADPH + H+ (R00714, EC 1.2.1.16, 1.2.1.79). Catalysed by succinate-semialdehyde dehydrogenase / glutarate-semialdehyde dehydrogenase: NsoK4_00220.
Nicotinamide D-ribonucleotide <=> NAD+. ATP + Nicotinamide D-ribonucleotide <=> Diphosphate + NAD+ (R00137, EC 2.7.7.1). Catalysed by nicotinamide-nucleotide adenylyltransferase: NsoK4_02960, NsoK4_09725.
NAD+ => NADP+. ATP + NAD+ <=> ADP + NADP+ (R00104, EC 2.7.1.23). Catalysed by NAD+ kinase: NsoK4_03270, NsoK4_06210.
NAD+ => Nicotinamide. NAD+ + Histone N6-acetyl-L-lysine + H2O <=> Nicotinamide + Histone-L-lysine + O-Acetyl-ADP-ribose + H+ (R10633, EC 2.3.1.286). Catalysed by NAD-dependent protein deacetylase/lipoamidase: NsoK4_09415.
NAD+ => Nicotinamide. NAD+ + Protein N6-acetyl-L-lysine + H2O <=> Nicotinamide + Protein lysine + O-Acetyl-ADP-ribose + H+ (R10634, EC 2.3.1.286). Catalysed by NAD-dependent protein deacetylase/lipoamidase: NsoK4_09415.
